# Secondary metabolism > phenolics > flavonoid biosynthesis > flavonol glycosides > flavonol-3-O-rhamnosyltransferase

Organism: Musa acuminata
Source: MapMan bin assignment (PLAZA 5.0)

Genes assigned to this bin (3):
- Ma03_g04860
- Ma07_g16010
- Ma10_g23590

Identifier: 9.2.2.7.2
Parent bin: Secondary metabolism > phenolics > flavonoid biosynthesis > flavonol glycosides
